A KEGG organism pathway
Organism: Massilia antarctica (Prokaryotes > Bacteria > Betaproteobacteria > Massilia)
The steps and any description are KEGG's general ones. This genome's genes are matched to them by orthology.

[Reaction sequence 1]
Step 1: Hydroxyproline <=> cis-4-Hydroxy-D-proline (R03296, EC 5.1.1.8). Catalysed by 4-hydroxyproline epimerase: IV454_21450.
Step 2: cis-4-Hydroxy-D-proline => 1-Pyrroline-4-hydroxy-2-carboxylate. cis-4-Hydroxy-D-proline + Acceptor <=> 1-Pyrroline-4-hydroxy-2-carboxylate + Reduced acceptor (R11428, EC 1.5.99.-). Catalysed by D-hydroxyproline dehydrogenase subunit beta: IV454_31610; D-hydroxyproline dehydrogenase subunit alpha: IV454_31600; D-hydroxyproline dehydrogenase subunit gamma: IV454_31605.
Step 3: 1-Pyrroline-4-hydroxy-2-carboxylate => 2,5-Dioxopentanoate. 1-Pyrroline-4-hydroxy-2-carboxylate + H2O <=> 2,5-Dioxopentanoate + Ammonia (R02280, EC 3.5.4.22). Catalysed by 1-pyrroline-4-hydroxy-2-carboxylate deaminase: IV454_31615.
Step 4: 2,5-Dioxopentanoate => 2-Oxoglutarate. 2,5-Dioxopentanoate + NADP+ + H2O <=> 2-Oxoglutarate + NADPH + H+ (R00264, EC 1.2.1.26). Catalysed by 2,5-dioxopentanoate dehydrogenase: IV454_04970, IV454_32240.

[Further reactions]
L-Alanine <=> D-Alanine (R00401, EC 5.1.1.1). Catalysed by alanine racemase: alr (IV454_28165).
D-Alanine => D-Alanyl-D-alanine. ATP + 2 D-Alanine <=> ADP + Orthophosphate + D-Alanyl-D-alanine (R01150, EC 6.3.2.4). Catalysed by D-alanine-D-alanine ligase: IV454_13995.
L-Aspartate <=> D-Aspartate (R00491, EC 5.1.1.13). Catalysed by aspartate racemase: IV454_02510.
D-Glutamate => UDP-N-acetylmuramoyl-L-alanyl-D-glutamate. ATP + UDP-N-acetylmuramoyl-L-alanine + D-Glutamate <=> ADP + Orthophosphate + UDP-N-acetylmuramoyl-L-alanyl-D-glutamate (R02783, EC 6.3.2.9). Catalysed by UDP-N-acetylmuramoylalanine--D-glutamate ligase: IV454_13975.
L-Glutamate <=> D-Glutamate (R00260, EC 5.1.1.3). Catalysed by glutamate racemase: murI (IV454_15180).
D-Phenylalanine => Phenylpyruvate. D-Phenylalanine + H2O + Quinone <=> Phenylpyruvate + Ammonia + Hydroquinone (R01374, EC 1.4.5.1). Catalysed by D-amino-acid dehydrogenase: IV454_07290, IV454_12255, IV454_14085, IV454_15295.
LL-2,6-Diaminoheptanedioate <=> meso-2,6-Diaminoheptanedioate (R02735, EC 5.1.1.7). Catalysed by diaminopimelate epimerase: dapF (IV454_09575).
meso-2,6-Diaminoheptanedioate => L-Lysine. meso-2,6-Diaminoheptanedioate <=> L-Lysine + CO2 (R00451, EC 4.1.1.20). Catalysed by diaminopimelate decarboxylase: lysA (IV454_10610).

[Other genes on the map]
IV454_08980: pyridoxal-dependent decarboxylase, exosortase

The pathway described above: D-Amino acid metabolism - Massilia antarctica
KEGG pathway manc00470
Class: Metabolism > Metabolism of other amino acids

[Modules complete in this genome]
Hydroxyproline degradation, trans-4-hydroxy-L-proline => 2-oxoglutarate (M00948)
